Pyridoxal phosphate biosynthesis in Paradesulfovibrio bizertensis SY-1

Genome GCF_021391355.1 (Thermodesulfobacteriota); 4 of 8 orthologous groups present.

- PdxB, 4-phosphoerythronate dehydrogenase (COG1052; EC 1.1.1.290): LWC08_RS13080 (WP_233813500.1, 324 aa)
- dxs, Deoxyxylulose-5-phosphate synthase (COG1154; EC 2.2.1.7): LWC08_RS07340 (WP_233815256.1, 636 aa)
- pdxA, 4-hydroxy-L-threonine phosphate dehydrogenase PdxA (COG1995; EC 1.1.1.262): LWC08_RS05970 (WP_233815019.1, 332 aa)
- pdxJ, Pyridoxine 5'-phosphate synthase PdxJ (COG0854; EC 2.6.99.2): LWC08_RS04255 (WP_233814707.1, 241 aa)
Not found in this genome: pdxK (COG2240), pdxH (COG0259), SNZ1 (COG0214), SNZ2 (COG0311)
